Siroheme biosynthesis in Paraburkholderia acidisoli

Class: Porphyrin-containing compound metabolism. Proteins placed by automatic annotation (unreviewed entries).

Other members. Genes: cobA (FAZ98_03370, A0A7Z2GFI8), cobA (FAZ98_29505, A0A7Z2JK14)
